Organism: Citrus x clementina. Proteins placed by automatic annotation (unreviewed entries).

Sub-pathway: D-ribose 5-phosphate from D-ribulose 5-phosphate (non-oxidative stage)
Step 1 of 1: ribose-5-phosphate isomerase (EC 5.3.1.6). Genes: CICLE_v10002135mg (V4T9I4), CICLE_v10016309mg (V4TM32), CICLE_v10015984mg (V4TNE9), CICLE_v10010606mg (V4UVF2)
  aldehydo-D-ribose 5-phosphate = D-ribulose 5-phosphate [RHEA:14657]

Sub-pathway: D-glyceraldehyde 3-phosphate and beta-D-fructose 6-phosphate from D-ribose 5-phosphate and D-xylulose 5-phosphate (non-oxidative stage)
Step 2 of 3: transaldolase (EC 2.2.1.2). Genes: CICLE_v10004979mg (V4S5D6)
  D-sedoheptulose 7-phosphate + D-glyceraldehyde 3-phosphate = D-erythrose 4-phosphate + beta-D-fructose 6-phosphate [RHEA:17053]

Sub-pathway: D-ribulose 5-phosphate from D-glucose 6-phosphate (oxidative stage)
Step 1 of 3: glucose-6-phosphate dehydrogenase (NADP(+)) (EC 1.1.1.49); glucose-6-phosphate dehydrogenase [NAD(P)(+)] (EC 1.1.1.363). Genes: CICLE_v10015153mg (V4TIZ5)
  D-glucose 6-phosphate + NADP(+) = 6-phospho-D-glucono-1,5-lactone + NADPH + H(+) [RHEA:15841]
Step 2 of 3: 6-phosphogluconolactonase (EC 3.1.1.31). Genes: CICLE_v10002054mg (V4SI24), CICLE_v10032440mg (V4TMV4), CICLE_v10021162mg (V4TRS7)
  6-phospho-D-glucono-1,5-lactone + H2O = 6-phospho-D-gluconate + H(+) [RHEA:12556]
Step 3 of 3: phosphogluconate dehydrogenase (NADP(+)-dependent, decarboxylating) (EC 1.1.1.44). Genes: CICLE_v10011597mg (V4T3P3), CICLE_v10019859mg (V4TH53), CICLE_v10031373mg (V4TMI0), CICLE_v10024185mg (V4VQ61)
  6-phospho-D-gluconate + NADP(+) = D-ribulose 5-phosphate + CO2 + NADPH [RHEA:10116]

Not placed at a step:
Other members. Genes: CICLE_v10004979mg (V4SAR3), CICLE_v10020501mg (V4TPG9), CICLE_v10023851mg (V4VQA7)

Pathway: pentose phosphate pathway (carbohydrate degradation) in Citrus x clementina.
